Lipid metabolism > lipid A synthesis > LpxC UDP-3-O-acyl N-acetylglucosamine deacetylase
Galdieria sulphuraria, MapMan bin assignment (Mercator4 X4, Ensembl Plants 39)

Identifier: 5.6.2
Parent bin: Lipid metabolism > lipid A synthesis

Genes assigned to this bin (1):
- Gasu_03310 (UDP-3-O-)
